L-homocysteine biosynthesis in Mariniphaga sediminis

Class: Amino-acid biosynthesis. Proteins placed by automatic annotation (unreviewed entries).

Sub-pathway: L-homocysteine from S-adenosyl-L-homocysteine
Step 1 of 1: adenosylhomocysteinase (EC 3.13.2.1). Genes: ahcY (D1164_18010, A0A399CWF5)
  S-adenosyl-L-homocysteine + H2O = L-homocysteine + adenosine [RHEA:21708]
